A KEGG organism pathway
Organism: Roseomonas fluvialis (Prokaryotes > Bacteria > Alphaproteobacteria > Roseomonas)
Projected from a reference pathway through KEGG orthologs, so not all of it need apply to this organism.
Only part of this genome's gene assignments is listed here.

Genes:
ppk (Rmf_37820): polyphosphate kinase [K00937; EC 2.7.4.1]
pnp (Rmf_50780): polyribonucleotide nucleotidyltransferase [K00962; EC 2.7.7.8]
Rmf_45300: poly(A) polymerase [K00970; EC 2.7.7.19]
eno_1 (Rmf_20140): enolase [K01689; EC 4.2.1.11]
eno_2 (Rmf_32230): enolase [K01689; EC 4.2.1.11]
rho (Rmf_46210): transcription termination factor Rho [K03628]
recQ (Rmf_18090): ATP-dependent DNA helicase RecQ [K03654; EC 5.6.2.4]
Rmf_24820: host factor-I protein [K03666]
dnaK (Rmf_47910): molecular chaperone DnaK [K04043]
groL5 (Rmf_36970): chaperonin GroEL [K04077; EC 5.6.1.7]
Rmf_32890: ATP-dependent RNA helicase DeaD [K05592; EC 5.6.2.7]
Rmf_35820: ribonuclease E [K08300; EC 3.1.26.12]
rppH (Rmf_40570): putative (di)nucleoside polyphosphate hydrolase [K08311; EC 3.6.1.-]
rnr (Rmf_21440): ribonuclease R [K12573; EC 3.1.13.1]
Rmf_24990: ribonuclease J [K12574; EC 3.1.-.-]

The pathway described above: RNA degradation - Roseomonas fluvialis
KEGG pathway rfl03018
Class: Genetic Information Processing > Folding, sorting and degradation
